Cell cycle organisation > mitosis and meiosis > chromosome segregation > kinetochore proteins > center kinetochore protein (Mis12)
Chenopodium quinoa, MapMan bin assignment (PLAZA 5.0)

Identifier: 13.3.2.3.3
Parent bin: Cell cycle organisation > mitosis and meiosis > chromosome segregation > kinetochore proteins

Genes assigned to this bin (3):
- AUR62020846
- AUR62032161
- AUR62036917
